Organism: Sporomusa termitida. Proteins placed by automatic annotation (unreviewed entries).

Member: N-acetylglucosaminyldiphosphoundecaprenol N-acetyl-beta-D-mannosaminyltransferase (EC 2.4.1.187). Genes: tagA (SPTER_19760, A0A517DTN3)
  UDP-N-acetyl-alpha-D-mannosamine + N-acetyl-alpha-D-glucosaminyl-di-trans,octa-cis-undecaprenyl diphosphate = N-acetyl-beta-D-mannosaminyl-(1->4)-N-acetyl-alpha-D-glucosaminyl di-trans,octa-cis-undecaprenyl diphosphate + UDP + H(+) [RHEA:16053]

Pathway: teichoic acid biosynthesis (cell wall biogenesis) in Sporomusa termitida.
